L-isoleucine biosynthesis in Rhodotorula toruloides NP11

Class: Amino-acid biosynthesis. Proteins placed by automatic annotation (unreviewed entries).

Sub-pathway: 2-oxobutanoate from L-threonine
Step 1 of 1: threonine ammonia-lyase (EC 4.3.1.19). Genes: RHTO_06004 (M7X1K9)
  L-threonine = 2-oxobutanoate + NH4(+) [RHEA:22108]

Sub-pathway: L-isoleucine from 2-oxobutanoate
Step 1 of 4: acetolactate synthase (EC 2.2.1.6). Genes: RHTO_03298 (M7XNS5)
  2 pyruvate + H(+) = (2S)-2-acetolactate + CO2 [RHEA:25249]
Step 3 of 4: dihydroxy-acid dehydratase (EC 4.2.1.9). Genes: RHTO_08062 (M7XFU7)
  (2R)-2,3-dihydroxy-3-methylbutanoate = 3-methyl-2-oxobutanoate + H2O [RHEA:24809]
  (2R,3R)-2,3-dihydroxy-3-methylpentanoate = (S)-3-methyl-2-oxopentanoate + H2O [RHEA:27694]
Step 3 of 4: dihydroxy-acid dehydratase (EC 4.2.1.9). Genes: RHTO_06694 (M7X369)
  (2R,3R)-2,3-dihydroxy-3-methylpentanoate = (S)-3-methyl-2-oxopentanoate + H2O [RHEA:27694]
  (2R)-2,3-dihydroxy-3-methylbutanoate = 3-methyl-2-oxobutanoate + H2O [RHEA:24809]

Not placed at a step:
Other members. Genes: RHTO_03988 (M7X8E9), RHTO_04566 (M7XVW7)
